Organism: Solitalea canadensis DSM 3403. Proteins placed by automatic annotation (unreviewed entries).

Member: UDP-3-O-(3-hydroxymyristoyl)glucosamine N-acyltransferase (EC 2.3.1.191). Genes: lpxD (Solca_4086, H8KMZ7)
  a UDP-3-O-[(3R)-3-hydroxyacyl]-alpha-D-glucosamine + a (3R)-hydroxyacyl-[ACP] = a UDP-2-N,3-O-bis[(3R)-3-hydroxyacyl]-alpha-D-glucosamine + holo-[ACP] + H(+) [RHEA:53836]

Pathway: LPS lipid A biosynthesis (bacterial outer membrane biogenesis) in Solitalea canadensis DSM 3403.
